Protoporphyrin-IX biosynthesis in Pseudomonas indica

Class: Porphyrin-containing compound metabolism. Proteins placed by automatic annotation (unreviewed entries).

Sub-pathway: 5-aminolevulinate from L-glutamyl-tRNA(Glu)
Step 1 of 2: glutamyl-tRNA reductase (EC 1.2.1.70). Genes: hemA (SAMN05216186_106133, A0A1G9B370)
  (S)-4-amino-5-oxopentanoate + tRNA(Glu) + NADP(+) = L-glutamyl-tRNA(Glu) + NADPH + H(+) [RHEA:12344]
Step 2 of 2: glutamate-1-semialdehyde 2,1-aminomutase (EC 5.4.3.8). Genes: hemL (SAMN05216186_10948, A0A1G9DNR0)
  (S)-4-amino-5-oxopentanoate = 5-aminolevulinate [RHEA:14265]

Sub-pathway: coproporphyrinogen-III from 5-aminolevulinate
Step 1 of 4: porphobilinogen synthase (EC 4.2.1.24). Genes: SAMN05216186_101289 (A0A1G8T850)
  2 5-aminolevulinate = porphobilinogen + 2 H2O + H(+) [RHEA:24064]
Step 2 of 4: hydroxymethylbilane synthase (EC 2.5.1.61). Genes: hemC (SAMN05216186_101308, A0A1G8TAG6)
  4 porphobilinogen + H2O = hydroxymethylbilane + 4 NH4(+) [RHEA:13185]
Step 3 of 4: uroporphyrinogen-III synthase (EC 4.2.1.75). Genes: SAMN05216186_101307 (A0A1G8TA49)
  hydroxymethylbilane = uroporphyrinogen III + H2O [RHEA:18965]
Step 4 of 4: uroporphyrinogen decarboxylase (EC 4.1.1.37). Genes: hemE (SAMN05216186_101138, A0A1G8SQT5)
  uroporphyrinogen III + 4 H(+) = coproporphyrinogen III + 4 CO2 [RHEA:19865]

Sub-pathway: protoporphyrinogen-IX from coproporphyrinogen-III (AdoMet route)
Step 1 of 1: coproporphyrinogen dehydrogenase (EC 1.3.98.3). Genes: SAMN05216186_103247 (A0A1G8XP95)
  coproporphyrinogen III + 2 S-adenosyl-L-methionine = protoporphyrinogen IX + 2 5'-deoxyadenosine + 2 L-methionine + 2 CO2 [RHEA:15425]

Sub-pathway: protoporphyrinogen-IX from coproporphyrinogen-III (O2 route)
Step 1 of 1: coproporphyrinogen oxidase (EC 1.3.3.3). Genes: hemF (SAMN05216186_112119, A0A1G9G6J6)
  coproporphyrinogen III + O2 + 2 H(+) = protoporphyrinogen IX + 2 CO2 + 2 H2O [RHEA:18257]

Sub-pathway: protoporphyrin-IX from protoporphyrinogen-IX
Step 1 of 1. Genes: SAMN05216186_12214 (A0A1G9KDE4), SAMN05216186_1448 (A0A1G9Q0N6)
  protoporphyrinogen IX + 3 A = protoporphyrin IX + 3 AH2 [RHEA:62000]
